Organism: Physcomitrium patens
Source: MapMan bin assignment (MapMan store resource 542)

Genes assigned to this bin (1):
- pp3c7_10050v3.1

MapMan bin: RNA processing > pre-RNA splicing > U2-type-intron-specific major spliceosome > U4/U6 U5 small nuclear ribonucleoprotein particle (snRNP) > protein factor (snRNP27)
Identifier: 16.1.1.5.1
Parent bin: RNA processing > pre-RNA splicing > U2-type-intron-specific major spliceosome > U4/U6 U5 small nuclear ribonucleoprotein particle (snRNP)
